EMBL GEMs Agromyces aureus AR33: Threonine and Lysine Metabolism
Organism: Agromyces aureus AR33
13 reactions and 20 genes.
The model file names no subsystems; reactions are grouped by the subsystem or pathway that their identifiers have in BiGG, VMH, KEGG or MetaCyc, so a group may be only a fragment of its pathway.

1. Aspartate kinase (ASPK), EC 2.7.2.4
   L-Aspartate + ATP <-> 4-Phospho-L-aspartate + ADP  (cytosol)
   Genes: WP_067874095.1

2. Aspartate-semialdehyde dehydrogenase (ASAD), EC 1.2.1.11
   L-Aspartate 4-semialdehyde + Nicotinamide adenine dinucleotide phosphate + Phosphate <-> 4-Phospho-L-aspartate + H+ + Nicotinamide adenine dinucleotide phosphate - reduced  (cytosol)
   Genes: WP_067874098.1

3. L-allo-threonine dehydrogenase (ATHRDHr), EC 1.1.1.381
   L-Allo-threonine + Nicotinamide adenine dinucleotide phosphate <-> L-2-Amino-3-oxobutanoate + H+ + Nicotinamide adenine dinucleotide phosphate - reduced  (cytosol)
   Genes: WP_067878181.1

4. Homoserine dehydrogenase (NADPH) (HSDy), EC 1.1.1.3
   L-Homoserine + Nicotinamide adenine dinucleotide phosphate <-> L-Aspartate 4-semialdehyde + H+ + Nicotinamide adenine dinucleotide phosphate - reduced  (cytosol)
   Genes: WP_067878119.1

5. Dihydrodipicolinate synthase (DHDPS)
   L-Aspartate 4-semialdehyde + Pyruvate -> 2,3-Dihydrodipicolinate + H+ + 2 H2O  (cytosol)
   Genes: WP_067877666.1 or WP_067879084.1

6. Dihydrodipicolinate reductase (NADPH) (DHDPRy), EC 1.3.1.26
   2,3-Dihydrodipicolinate + H+ + Nicotinamide adenine dinucleotide phosphate - reduced -> Nicotinamide adenine dinucleotide phosphate + 2,3,4,5-Tetrahydrodipicolinate  (cytosol)
   Genes: WP_067882122.1

7. Tetrahydrodipicolinate succinylase (THDPS), EC 2.3.1.117
   H2O + Succinyl-CoA + 2,3,4,5-Tetrahydrodipicolinate -> Coenzyme A + N-Succinyl-2-L-amino-6-oxoheptanedioate  (cytosol)
   Genes: WP_067875034.1 or WP_084003695.1

8. Succinyldiaminopimelate transaminase (SDPTA), EC 2.6.1.17
   2-Oxoglutarate + N-Succinyl-LL-2,6-diaminoheptanedioate <-> L-Glutamate + N-Succinyl-2-L-amino-6-oxoheptanedioate  (cytosol)
   Genes: WP_067875030.1 or WP_084003706.1

9. Homoserine kinase (HSK), EC 2.7.1.39
   ATP + L-Homoserine -> ADP + H+ + O-Phospho-L-homoserine  (cytosol)
   Genes: WP_067878113.1

10. Threonine synthase (THRS), EC 4.2.3.1
   H2O + O-Phospho-L-homoserine -> Phosphate + L-Threonine  (cytosol)
   Genes: WP_067878116.1

11. Succinyl-diaminopimelate desuccinylase (SDPDS), EC 3.5.1.18
   H2O + N-Succinyl-LL-2,6-diaminoheptanedioate -> LL-2,6-Diaminoheptanedioate + Succinate  (cytosol)
   Genes: WP_067875037.1 or WP_067876513.1 or WP_084003223.1 or WP_084003344.1 or WP_084003419.1

12. Diaminopimelate epimerase (DAPE), EC 5.1.1.7
   LL-2,6-Diaminoheptanedioate <-> Meso-2,6-Diaminoheptanedioate  (cytosol)
   Genes: WP_067877623.1

13. Diaminopimelate decarboxylase (DAPDC), EC 4.1.1.20
   Meso-2,6-Diaminoheptanedioate + H+ -> CO2 + L-Lysine  (cytosol)
   Genes: WP_067878122.1

Genes: WP_067874098.1, WP_067874095.1, WP_067878181.1, WP_067878122.1, WP_067877623.1, WP_067882122.1, WP_067877666.1, WP_067879084.1, WP_067878119.1, WP_067878113.1, WP_067875037.1, WP_067876513.1, WP_084003223.1, WP_084003344.1, WP_084003419.1, WP_067875030.1, WP_084003706.1, WP_067875034.1, WP_084003695.1, WP_067878116.1